Path2Models BMID000000142730: Glucosinolate biosynthesis
Organism: Synergistetes bacterium SGP1
3 reactions and 2 genes.
The model assigns no subsystems; reactions are grouped by the KEGG pathway of their KEGG reaction, so a group may be only a fragment of its pathway. Arrows are two-way because the pipeline did not curate directions.

1. L-Valine:2-oxoglutarate aminotransferase, EC 2.6.1.42, 2.6.1.6
   3-methyl-2-oxobutanoate + L-glutamate <=> L-valine zwitterion + 2-oxoglutarate  (intracellular)
   Genes: SY1_08100 or SY1_18380

2. L-Isoleucine:2-oxoglutarate aminotransferase, EC 2.6.1.42, 2.6.1.67
   2-oxoglutarate + L-isoleucine zwitterion <=> (S)-3-methyl-2-oxovalerate + L-glutamate  (intracellular)
   Genes: SY1_08100 or SY1_18380

3. L-Leucine:2-oxoglutarate aminotransferase, EC 2.6.1.42, 2.6.1.6, 2.6.1.67
   4-methyl-2-oxopentanoate + L-glutamate <=> L-leucine zwitterion + 2-oxoglutarate  (intracellular)
   Genes: SY1_08100 or SY1_18380